Glycosylphosphatidylinositol-anchor biosynthesis in Fusarium pseudograminearum CS3096

Class: Glycolipid biosynthesis. Proteins placed by automatic annotation (unreviewed entries).

Other members. Genes: FPSE_09647 (K3UEP9), FPSE_05096 (K3UQW5), FPSE_00310 (K3V2I8), FPSE_00115 (K3V2Z5), FPSE_10297 (K3V7K7), FPSE_09869 (K3V9E3), FPSE_09154 (K3VAT1), FPSE_08630 (K3VBY1), FPSE_05915 (K3VI57), FPSE_06435 (K3VJF1), FPSE_06136 (K3VJP2), FPSE_06181 (K3VJS8), FPSE_03527 (K3VMI0), FPSE_01452 (K3VRY4), FPSE_00303 (K3VV00), FPSE_03650 (K3W1M8)
